One subsystem of AGORA2 Bacteroides dorei CL02T00C15, a genome-scale metabolic model of Bacteroides dorei CL02T00C15, version 2.01: 15 reactions and 15 genes.

reaction | equation | compartment | EC | gene rule | PMID
O-Acylcarnitine acylhydrolase | H2O + O-Acylcarnitine ⇌ R total + L-Carnitine + H+ | cytosol | - | HMPREF1063_RS22725 or WP_007851065.1 or GKD17_RS07005 or WP_007844922.1 | -
Acetyl Coenzyme A Carboxylase | Acetyl-CoA + ATP + Bicarbonate → ADP + H+ + Malonyl-CoA + phosphate | cytosol | 6.4.1.2 | HMPREF1063_RS13280 | -
Malonyl Coenzyme A-Acp Transacylase | acyl carrier protein + Malonyl-CoA ⇌ CoA + Malonyl-[acyl-carrier protein] | cytosol | 2.3.1.85 | HMPREF1063_RS16820 or fabD | -
Acetyl Coenzyme A Acp Transacylase | acyl carrier protein + Acetyl-CoA ⇌ Acetyl-ACP + CoA | cytosol | 2.3.1.38 | (HMPREF1063_RS10650 or HMPREF1063_RS10485 or HMPREF1063_RS10495) and HMPREF1063_RS14520 | -
fatty-acid-CoA thioesterase (hexadecanoate) | H2O + Palmitoyl-CoA (n-C16:0CoA) → CoA + H+ + Hexadecanoate (n-C16:0) | cytosol | 3.1.2.2, 3.1.2.22 | WP_007848129.1 or HMPREF1063_RS09365 | -
fatty-acid-CoA thioesterase (octadecanoate) | H2O + Stearoyl-CoA (n-C18:0CoA) → CoA + H+ + octadecanoate (n-C18:0) | cytosol | 3.1.2.2 | WP_007848129.1 or HMPREF1063_RS09365 | -
fatty-acid-CoA thioesterase (octadecenoate) | H2O + Octadecenoyl-CoA (n-C18:1CoA) → CoA + H+ + octadecenoate (n-C18:1) | cytosol | - | WP_007848129.1 or HMPREF1063_RS09365 | -
Palmitoyl Coenzyme A Hydrolase | H2O + alpha-Linolenoyl-CoA → CoA + H+ + alpha-linolenate | cytosol | 3.1.2.2 | WP_007848129.1 or HMPREF1063_RS09365 | -
Palmitoyl Coenzyme A Hydrolase | H2O + timnodonyl coenzyme A → CoA + H+ + timnodonic acid C20:5, n-3 | cytosol | 3.1.2.2 | HMPREF1063_RS09365 or WP_007848129.1 | -
Palmitoyl Coenzyme A Hydrolase | cervonyl coenzyme A + H2O → CoA + cervonic acid, C22:6 n-3 + H+ | cytosol | 3.1.2.2 | HMPREF1063_RS09365 or WP_007848129.1 | -
Palmitoyl Coenzyme A Hydrolase | H2O + linoleic coenzyme A → CoA + H+ + linoleate | cytosol | 3.1.2.2 | HMPREF1063_RS09365 or WP_007848129.1 | -
Palmitoyl Coenzyme A Hydrolase | H2O + gamma-linolenoyl-CoA(4-) → CoA + H+ + gamma-linolenate | cytosol | 3.1.2.2 | WP_007848129.1 or HMPREF1063_RS09365 | -
Palmitoyl Coenzyme A Hydrolase | dihomo-gamma-linolenyl coenzyme A + H2O → CoA + dihomo-gamma-linolenic acid (n-6) + H+ | cytosol | 3.1.2.2 | HMPREF1063_RS09365 or WP_007848129.1 | -
Palmitoyl Coenzyme A Hydrolase | arachidonoyl-CoA(4-) + H2O → arachidonate + CoA + H+ | cytosol | 3.1.2.2 | HMPREF1063_RS09365 or WP_007848129.1 | -
Palmitoyl-CoA:retinol O-acyltransferase | O2 + Palmitoyl-CoA (n-C16:0CoA) + All-trans-Retinol → Retinyl Palmitate + CoA + H2O | cytosol | - | HMPREF1063_RS08670 or pta | -

Genes: HMPREF1063_RS22725, WP_007851065.1, GKD17_RS07005, WP_007844922.1, HMPREF1063_RS13280, HMPREF1063_RS10650, HMPREF1063_RS10485, HMPREF1063_RS10495, HMPREF1063_RS14520, WP_007848129.1, HMPREF1063_RS09365, HMPREF1063_RS16820, fabD, HMPREF1063_RS08670, pta

Subsystem: Fatty acid oxidation